Organism: Mycobacterium innocens. Proteins placed by automatic annotation (unreviewed entries).

Sub-pathway: D-alanine from L-alanine
Step 1 of 1: alanine racemase (EC 5.1.1.1). Genes: alr (LAUMK13_00898, A0A498PSG5)
  L-alanine = D-alanine [RHEA:20249]

Pathway: D-alanine biosynthesis (amino-acid biosynthesis) in Mycobacterium innocens.
